Bacteroides fragilis BFG-18
===========================

Carbohydrate-active enzymes of this genome, by CAZy family (locus or protein name [GenBank protein]).
Taxonomy ID: 817
Lineage: cellular organisms; Bacteria; Pseudomonadati; FCB group; Bacteroidota/Chlorobiota group; Bacteroidota; Bacteroidia; Bacteroidales; Bacteroidaceae; Bacteroides
Glycoside Hydrolases (GH) in 147 proteins; GlycosylTransferases (GT) in 90 proteins; Polysaccharide Lyases (PL) in 2 proteins; Carbohydrate Esterases (CE) in 6 proteins; Carbohydrate-Binding Modules (CBM) in 28 proteins

GH2
  NXY24_19205 [UVP15168.1]
  NXY24_04450 [UVP16606.1]
  NXY24_07820 [UVP17236.1]
  NXY24_19860 [UVP15294.1]
  NXY24_05070 [UVP16723.1]
  NXY24_11880 [UVP13809.1]
  NXY24_06780 [UVP17043.1]
  NXY24_03870 [UVP16499.1]
  NXY24_05090 [UVP16727.1]
  NXY24_07840 [UVP17240.1]
  NXY24_11565 [UVP13749.1]
  NXY24_05285 [UVP16765.1]
  NXY24_11905 [UVP13814.1]
GH2+CBM32
  NXY24_06405 [UVP16975.1]
  NXY24_12565 [UVP13933.1]
GH3
  NXY24_22540 [UVP15794.1]
  NXY24_07395 [UVP17157.1]
  NXY24_07435 [UVP17858.1]
  NXY24_06125 [UVP16922.1]
  NXY24_17995 [UVP14942.1]
  NXY24_05340 (BglX) [UVP16776.1]
  NXY24_02490 (BglX) [UVP16246.1]
  NXY24_05060 [UVP16721.1]
  NXY24_06120 [UVP16921.1]
  NXY24_18020 [UVP14947.1]
GH5
  NXY24_07430 [UVP17164.1]
GH13
  NXY24_19285 (PulA) [UVP15183.1]
  NXY24_19460 [UVP15215.1]
  NXY24_14530 [UVP14299.1]
  NXY24_19025 [UVP15134.1]
GH16
  NXY24_19360 [UVP15196.1]
  NXY24_02330 [UVP16215.1]
  NXY24_11210 [UVP13681.1]
  NXY24_06615 [UVP17012.1]
GH18
  NXY24_21310 [UVP15558.1]
  NXY24_09935 [UVP17638.1]
GH20
  NXY24_19225 [UVP15171.1]
  NXY24_11865 [UVP13806.1]
  NXY24_14035 [UVP14204.1]
  NXY24_05290 [UVP16766.1]
  NXY24_08320 [UVP17332.1]
  NXY24_19260 [UVP15178.1]
  NXY24_11895 [UVP13812.1]
  NXY24_06800 [UVP17047.1]
  NXY24_19210 [UVP15169.1]
  NXY24_11885 [UVP13810.1]
  NXY24_22530 [UVP15792.1]
GH23
  NXY24_18965 [UVP15123.1]
  NXY24_21075 [UVP15515.1]
GH23+CBM50
  NXY24_06975 [UVP17080.1]
GH24
  NXY24_02805 [UVP16303.1]
GH25
  NXY24_18150 [UVP14972.1]
GH26
  NXY24_07425 [UVP17163.1]
GH27
  NXY24_02875 [UVP16315.1]
  NXY24_10800 [UVP17794.1]
GH27+CBM35
  NXY24_04820 [UVP16675.1]
GH29
  NXY24_07605 [UVP17194.1]
  NXY24_19200 [UVP15167.1]
  NXY24_19840 [UVP15290.1]
  NXY24_22180 [UVP15725.1]
  NXY24_03865 [UVP16498.1]
  NXY24_20055 [UVP15331.1]
  NXY24_07635 [UVP17200.1]
  NXY24_11820 [UVP17885.1]
  NXY24_06775 [UVP17042.1]
GH30
  NXY24_18380 [UVP15016.1]
GH31
  NXY24_10415 [UVP17721.1]
  NXY24_09355 [UVP17532.1]
  NXY24_06050 [UVP16907.1]
GH31+CBM32
  NXY24_08805 [UVP17427.1]
GH32
  NXY24_03495 [UVP16429.1]
  NXY24_19675 [UVP15257.1]
GH33
  NXY24_00485 [UVP15887.1]
GH35
  NXY24_06410 [UVP16976.1]
  NXY24_00925 [UVP15970.1]
GH35+CBM32
  NXY24_00250 [UVP15843.1]
GH36
  NXY24_06045 [UVP16906.1]
  NXY24_07600 [UVP17193.1]
  NXY24_04845 [UVP16680.1]
GH38
  NXY24_05105 [UVP16730.1]
GH43
  NXY24_05180 [UVP16745.1]
  NXY24_09365 [UVP17534.1]
  NXY24_02470 [UVP16242.1]
  NXY24_22050 [UVP15701.1]
  NXY24_05055 [UVP16720.1]
  NXY24_05085 [UVP16726.1]
  NXY24_05130 [UVP16735.1]
GH43+CBM6
  NXY24_05175 [UVP16744.1]
GH43+CBM91
  NXY24_06415 [UVP16977.1]
GH51+GH120
  NXY24_17990 [UVP14941.1]
GH57
  NXY24_08160 [UVP17300.1]
GH65
  NXY24_19535 [UVP15230.1]
GH73+CBM50+CBM50
  NXY24_10840 [UVP17802.1]
GH76
  NXY24_05140 [UVP16737.1]
  NXY24_05065 [UVP16722.1]
  NXY24_20415 [UVP15390.1]
GH78
  NXY24_06280 [UVP16952.1]
  NXY24_05235 [UVP16755.1]
GH84
  NXY24_00955 [UVP15973.1]
GH88
  NXY24_05300 [UVP16768.1]
GH89
  NXY24_06560 [UVP17002.1]
  NXY24_09470 [UVP17552.1]
GH92
  NXY24_06920 [UVP17069.1]
  NXY24_11900 [UVP13813.1]
  NXY24_00220 [UVP15838.1]
  NXY24_06940 [UVP17073.1]
  NXY24_20025 [UVP15325.1]
  NXY24_06750 [UVP17037.1]
  NXY24_06925 [UVP17070.1]
  NXY24_05155 [UVP16740.1]
GH95
  NXY24_06390 [UVP16972.1]
  NXY24_07835 [UVP17239.1]
  NXY24_03125 [UVP16362.1]
GH97
  NXY24_00765 [UVP15938.1]
  NXY24_09910 [UVP17634.1]
  NXY24_09165 [UVP17497.1]
  NXY24_20385 [UVP15384.1]
GH108
  NXY24_22285 [UVP15745.1]
GH109
  NXY24_07925 [UVP17255.1]
  NXY24_07830 [UVP17238.1]
GH110
  NXY24_03115 [UVP16360.1]
  NXY24_07790 (GlaB) [UVP17230.1]
GH115
  NXY24_06240 [UVP16945.1]
GH123
  NXY24_01965 [UVP16152.1]
GH125
  NXY24_05160 [UVP16741.1]
GH127
  NXY24_02570 [UVP16260.1]
  NXY24_05225 [UVP16753.1]
  NXY24_02520 [UVP16250.1]
GH130
  NXY24_09955 [UVP17642.1]
GH133
  NXY24_08150 [UVP17298.1]
GH142
  NXY24_20395 [UVP15386.1]
GH144
  NXY24_05335 [UVP16775.1]
  NXY24_02475 [UVP16243.1]
GH154
  NXY24_05280 [UVP16764.1]
GH159
  NXY24_21815 [UVP15657.1]
GH171
  NXY24_05540 [UVP16812.1]
  NXY24_05500 [UVP16804.1]
GH172
  NXY24_03465 [UVP16423.1]
  NXY24_02140 [UVP16182.1]
GH181
  NXY24_18155 [UVP14973.1]
GH182
  NXY24_03255 [UVP16388.1]
GT1
  NXY24_18850 [UVP15101.1]
GT2
  NXY24_01045 [UVP15990.1]
  NXY24_16330 [UVP14630.1]
  NXY24_21515 [UVP15599.1]
  NXY24_13405 [UVP14085.1]
  NXY24_16315 [UVP14627.1]
  NXY24_04610 [UVP16637.1]
  NXY24_10600 [UVP17757.1]
  NXY24_21510 [UVP15598.1]
  NXY24_11040 [UVP13648.1]
  NXY24_05735 [UVP17849.1]
  NXY24_08600 [UVP17387.1]
  NXY24_04605 [UVP16636.1]
  NXY24_05520 [UVP16808.1]
  NXY24_09135 [UVP17492.1]
  NXY24_13400 [UVP14084.1]
  NXY24_17395 [UVP14831.1]
  NXY24_11060 [UVP13652.1]
  NXY24_03350 [UVP16407.1]
  NXY24_03745 [UVP16476.1]
  NXY24_17370 [UVP14826.1]
  NXY24_07235 [UVP17127.1]
  NXY24_13360 [UVP17906.1]
  NXY24_16350 [UVP14634.1]
  NXY24_12330 [UVP13890.1]
  NXY24_20150 [UVP15348.1]
  NXY24_21530 [UVP15602.1]
  NXY24_13370 [UVP14079.1]
  NXY24_00045 [UVP15807.1]
  NXY24_08640 [UVP17395.1]
  NXY24_00380 [UVP15866.1]
  NXY24_18630 [UVP15062.1]
GT3
  NXY24_17075 [UVP14775.1]
GT4
  NXY24_20020 [UVP15324.1]
  NXY24_07255 [UVP17131.1]
  NXY24_03345 [UVP16406.1]
  NXY24_12355 [UVP13895.1]
  NXY24_08155 [UVP17299.1]
  NXY24_03325 [UVP16402.1]
  NXY24_08620 (fragment) [UVP17391.1]
  NXY24_17435 [UVP17929.1]
  NXY24_08605 [UVP17388.1]
  NXY24_13375 [UVP14080.1]
  NXY24_07280 [UVP17136.1]
  NXY24_08635 [UVP17394.1]
  NXY24_10595 [UVP17756.1]
  NXY24_01100 [UVP16001.1]
  NXY24_21525 [UVP15601.1]
  NXY24_17425 [UVP14837.1]
  NXY24_13395 [UVP14083.1]
  NXY24_11055 [UVP13651.1]
  NXY24_03765 [UVP16480.1]
  NXY24_03315 [UVP16400.1]
  NXY24_12375 [UVP13899.1]
  NXY24_00345 [UVP15859.1]
  NXY24_16320 [UVP14628.1]
  NXY24_07270 [UVP17134.1]
  NXY24_08630 [UVP17393.1]
GT5
  NXY24_08170 (fragment) [UVP17302.1]
GT8
  NXY24_11020 [UVP13644.1]
  NXY24_17350 [UVP14822.1]
  NXY24_04595 [UVP16634.1]
GT10
  NXY24_01050 [UVP15991.1]
GT11
  NXY24_12345 [UVP13893.1]
  NXY24_11025 [UVP13645.1]
  NXY24_16355 [UVP14635.1]
GT19
  NXY24_07000 (LpxB) [UVP17085.1]
GT26
  NXY24_17440 [UVP14839.1]
GT28
  NXY24_04945 (MurG) [UVP16699.1]
GT30
  NXY24_01945 [UVP16148.1]
GT32
  NXY24_11045 [UVP13649.1]
  NXY24_17385 [UVP14829.1]
GT35
  NXY24_17070 [UVP14774.1]
GT51
  NXY24_06030 [UVP16903.1]
  NXY24_10495 (PbpC) [UVP17737.1]
  NXY24_12620 (MtgA) [UVP13944.1]
  NXY24_14455 [UVP14285.1]
GT101
  NXY24_13380 [UVP14081.1]
GT119
  NXY24_01330 (RodA) [UVP16040.1]
  NXY24_04950 [UVP16700.1]
GT122
  NXY24_21520 [UVP15600.1]
  NXY24_11050 [UVP13650.1]
  NXY24_10575 [UVP17752.1]
GTnc
  NXY24_11035 [UVP13647.1]
  NXY24_13385 [UVP14082.1]
  NXY24_00390 (PseG) [UVP15868.1]
  NXY24_11235 [UVP13685.1]
  NXY24_03770 [UVP16481.1]
  NXY24_17375 [UVP14827.1]
  NXY24_03320 [UVP16401.1]
PL8
  NXY24_11215 [UVP13682.1]
PL33
  NXY24_05305 [UVP16769.1]
CE4
  NXY24_04110 [UVP16543.1]
CE9
  NXY24_17140 (NagA) [UVP14783.1]
  NXY24_18235 (NagA) [UVP14989.1]
CE11
  NXY24_07710 [UVP17214.1]
CE20
  NXY24_20390 [UVP15385.1]
  NXY24_11875 [UVP13808.1]
CBM6
  NXY24_07420 [UVP17162.1]
CBM20+CBM20+GH77
  NXY24_00020 [UVP15802.1]
CBM32
  NXY24_06770 [UVP17041.1]
  NXY24_18165 [UVP14975.1]
  NXY24_22120 [UVP15715.1]
CBM48+GH13
  NXY24_14525 [UVP14298.1]
CBM50
  NXY24_00595 [UVP15909.1]
  NXY24_15480 [UVP14477.1]
CBM50+CBM50+CBM50
  NXY24_16545 [UVP14673.1]
CBM62
  NXY24_03990 [UVP16520.1]
CBM66+GH51
  NXY24_05230 [UVP16754.1]
CBM93+GH33
  NXY24_11860 [UVP13805.1]
CBM98+CBM48+GH13
  NXY24_19505 [UVP15224.1]
CBMnc
  NXY24_12440 [UVP13911.1]
  NXY24_18775 [UVP15088.1]
  NXY24_18770 [UVP17941.1]
  NXY24_18170 [UVP14976.1]
  NXY24_05665 [UVP16837.1]